D-alanine biosynthesis in Salsuginibacillus halophilus

Class: Amino-acid biosynthesis. Proteins placed by automatic annotation (unreviewed entries).

Sub-pathway: D-alanine from L-alanine
Step 1 of 1: alanine racemase (EC 5.1.1.1). Genes: B0H94_11562 (A0A2P8H8B4)
  L-alanine = D-alanine [RHEA:20249]
